A KEGG organism pathway
Organism: Phascolarctos cinereus (koala) (Eukaryotes > Animals > Mammals > other Metatheria)
The steps and any description are KEGG's general ones. This genome's genes are matched to them by orthology.

Interactions and regulation (reference wiring, genes placed by orthology)
GHRH activates GHRHR.
GHRHR activates GNAS.
GNAS activates ADCY1 group (ADCY1, ADCY2, ADCY3, ADCY4, ADCY5, ADCY6, ADCY7, ADCY8, ADCY9, ADCY10, 110217232 [ADCY10]).
ADCY1 group activates 3',5'-Cyclic AMP.
3',5'-Cyclic AMP activates PRKACB/PRKACA/110199822 [PKA].
PRKACB/PRKACA/110199822 [PKA] activates CREB1 group (CREB1, ATF2, ATF4, CREB3L3, CREB3, CREB3L4, CREB3L2, CREB3L1, CREB5, ATF6B) by phosphorylation.
PRKACB/PRKACA/110199822 [PKA] indirectly activates CACNA1S group (CACNA1S, CACNA1C, CACNA1D, CACNA1F).
CREB1 group induces expression of POU1F1 and FOS.
FOS induces expression of 110215837 [GH].
POU1F1 induces expression of 110215837 [GH].
SST activates SSTR1 group (SSTR1, SSTR2, SSTR3, SSTR5).
SSTR1 group activates GNAI1/GNAI2/GNAI3.
GNAI1/GNAI2/GNAI3 inhibits ADCY1 group.
GHRL activates GHSR.
GHSR activates GNAQ/GNA11.
GHSR binds MRAP2.
GNAQ/GNA11 activates PLCB3 group (PLCB3, PLCB1, PLCB4, PLCB2).
PLCB3 group activates Diacylglycerol and D-myo-Inositol 1,4,5-trisphosphate.
Diacylglycerol activates PRKCA/PRKCB/PRKCG.
D-myo-Inositol 1,4,5-trisphosphate activates ITPR1/ITPR2/ITPR3.
Calcium cation activates PRKCA/PRKCB/PRKCG.
PRKCA/PRKCB/PRKCG activates CACNA1S group.
110215837 [GH] activates GHR.
GHR activates JAK2.
JAK2 activates PLCG1/PLCG2, SHC1 group (SHC1, SHC2, SHC3, SHC4, 110198538 [SHC1]), STAT1 group (STAT1, STAT3, STAT5B, 110198414 [STAT5A]), IRS1/IRS4/IRS2 and PTK2.
PLCG1/PLCG2 activates Diacylglycerol and D-myo-Inositol 1,4,5-trisphosphate.
SHC1 group activates GRB2.
GRB2 activates SOS1/SOS2.
SOS1/SOS2 activates HRAS group (HRAS, KRAS, NRAS, 110202309 [NRAS], 110203410 [NRAS], 110203411 [NRAS]).
HRAS group activates RAF1.
RAF1 activates MAP2K1/MAP2K2 by phosphorylation.
MAP2K1/MAP2K2 activates MAPK1/MAPK3 by phosphorylation.
MAPK1/MAPK3 induces expression of IGF1, JUNB, SOCS1 group (SOCS1, SOCS2, SOCS3, 110205866 [SOCS1]), IGFALS, FOS and IGFBP3.
IRS1/IRS4/IRS2 activates PIK3R3 group (PIK3R3, PIK3R1, PIK3R2, PIK3CD, PIK3CA, PIK3CB).
PIK3R3 group activates AKT2/AKT1/AKT3.
AKT2/AKT1/AKT3 inhibits GSK3B.
AKT2/AKT1/AKT3 indirectly activates MTOR.
MTOR induces expression of IGF1, JUNB, SOCS1 group, IGFALS, FOS and IGFBP3.
GSK3B represses expression of IGF1, JUNB, SOCS1 group, IGFALS, FOS and IGFBP3.
STAT1 group induces expression of IGF1, JUNB, SOCS1 group, IGFALS, FOS and IGFBP3.
PTK2 activates BCAR1 and CRKL/CRK.
CRKL/CRK activates MAP3K1.
MAP3K1 activates MAP2K3/MAP2K4/MAP2K6 by phosphorylation.
MAP2K3/MAP2K4/MAP2K6 activates MAPK10/MAPK8/MAPK9 and MAPK11 group (MAPK11, MAPK12, MAPK13, MAPK14) by phosphorylation.
BCAR1 activates MAP3K1.

Genes
PIK3CD (110199476): phosphatidylinositol 4,5-bisphosphate 3-kinase catalytic subunit delta isoform [K00922; EC 2.7.1.153]
PIK3CA (110204454): phosphatidylinositol 4,5-bisphosphate 3-kinase catalytic subunit alpha isoform [K00922; EC 2.7.1.153]
PIK3CB (110208219): phosphatidylinositol 4,5-bisphosphate 3-kinase catalytic subunit beta isoform isoform X1 [K00922; EC 2.7.1.153]
PLCG1 (110216705): 1-phosphatidylinositol 4,5-bisphosphate phosphodiesterase gamma-1 isoform X1 [K01116; EC 3.1.4.11]
PIK3R3 (110209293): phosphatidylinositol 3-kinase regulatory subunit gamma [K02649]
PIK3R1 (110216530): phosphatidylinositol 3-kinase regulatory subunit alpha isoform X1 [K02649]
PIK3R2 (110223395): phosphatidylinositol 3-kinase regulatory subunit beta [K02649]
PRKCA (110218307): protein kinase C alpha type [K02677; EC 2.7.11.13]
HRAS (110202954): GTPase HRas isoform X1 [K02833]
GSK3B (110208073): glycogen synthase kinase-3 beta isoform X1 [K03083; EC 2.7.11.26]
SOS1 (110201388): LOW QUALITY PROTEIN: son of sevenless homolog 1 [K03099]
SOS2 (110211774): son of sevenless homolog 2 [K03099]
SSTR1 (110211816): somatostatin receptor type 1 [K04217]
SSTR2 (110219246): somatostatin receptor type 2 [K04218]
SSTR3 (110205747): somatostatin receptor type 3 [K04219]
SSTR5 (110221861): somatostatin receptor type 5 [K04221]
GHSR (110203279): growth hormone secretagogue receptor type 1 [K04284]
110199822: cAMP-dependent protein kinase catalytic subunit alpha [K04345; EC 2.7.11.11]
PRKACB (110209926): cAMP-dependent protein kinase catalytic subunit beta [K04345; EC 2.7.11.11]
PRKACA (110214178): cAMP-dependent protein kinase catalytic subunit alpha isoform X1 [K04345; EC 2.7.11.11]
GRB2 (110219266): growth factor receptor-bound protein 2 [K04364]
RAF1 (110204892): RAF proto-oncogene serine/threonine-protein kinase isoform X1 [K04366; EC 2.7.11.1]
MAP2K1 (110205943): dual specificity mitogen-activated protein kinase kinase 1 [K04368; EC 2.7.12.2]
MAP2K2 (110197417): dual specificity mitogen-activated protein kinase kinase 2 [K04369; EC 2.7.12.2]
MAPK1 (110215167): LOW QUALITY PROTEIN: mitogen-activated protein kinase 1 [K04371; EC 2.7.11.24]
MAPK3 (110221918): mitogen-activated protein kinase 3 [K04371; EC 2.7.11.24]
ATF4 (110205802): cyclic AMP-dependent transcription factor ATF-4 [K04374]
FOS (110208312): proto-oncogene c-Fos [K04379]
MAP3K1 (110215703): LOW QUALITY PROTEIN: mitogen-activated protein kinase kinase kinase 1 [K04416; EC 2.7.11.25]
MAP2K4 (110193880): dual specificity mitogen-activated protein kinase kinase 4 isoform X1 [K04430; EC 2.7.12.2]
MAP2K3 (110223168): dual specificity mitogen-activated protein kinase kinase 3 isoform X1 [K04432; EC 2.7.12.2]
MAP2K6 (110219359): dual specificity mitogen-activated protein kinase kinase 6 isoform X1 [K04433; EC 2.7.12.2]
CRKL (110215191): crk-like protein [K04438]
CRK (110222129): adapter molecule crk isoform X1 [K04438]
MAPK10 (110209710): mitogen-activated protein kinase 10 isoform X1 [K04440; EC 2.7.11.24]
MAPK8 (110215514): mitogen-activated protein kinase 8 isoform X1 [K04440; EC 2.7.11.24]
MAPK9 (110216709): mitogen-activated protein kinase 9 isoform X1 [K04440; EC 2.7.11.24]
MAPK11 (110205920): LOW QUALITY PROTEIN: mitogen-activated protein kinase 11 [K04441; EC 2.7.11.24]
MAPK12 (110205921): mitogen-activated protein kinase 12 isoform X1 [K04441; EC 2.7.11.24]
MAPK13 (110217326): mitogen-activated protein kinase 13 [K04441; EC 2.7.11.24]
MAPK14 (110217327): mitogen-activated protein kinase 14 isoform X1 [K04441; EC 2.7.11.24]
JAK2 (110221618): LOW QUALITY PROTEIN: tyrosine-protein kinase JAK2 [K04447; EC 2.7.10.2]
ATF2 (110211588): cyclic AMP-dependent transcription factor ATF-2 [K04450]
AKT2 (110202713): RAC-beta serine/threonine-protein kinase [K04456; EC 2.7.11.1]
AKT1 (110203042): LOW QUALITY PROTEIN: RAC-alpha serine/threonine-protein kinase [K04456; EC 2.7.11.1]
AKT3 (110205475): RAC-gamma serine/threonine-protein kinase isoform X1 [K04456; EC 2.7.11.1]
EP300 (110205826): LOW QUALITY PROTEIN: histone acetyltransferase p300 [K04498; EC 2.3.1.48]
CREBBP (110214481): LOW QUALITY PROTEIN: CREB-binding protein [K04498; EC 2.3.1.48]
GHRHR (110192959): growth hormone-releasing hormone receptor [K04584]
GNAI1 (110206959): guanine nucleotide-binding protein G(i) subunit alpha-1 [K04630]
GNAI2 (110216929): guanine nucleotide-binding protein G(i) subunit alpha-2 [K04630]
GNAI3 (110218213): guanine nucleotide-binding protein G(k) subunit alpha isoform X1 [K04630]
GNAS (110205152): guanine nucleotide-binding protein G(s) subunit alpha [K04632]
GNAQ (110214560): guanine nucleotide-binding protein G(q) subunit alpha [K04634]
GNA11 (110223412): guanine nucleotide-binding protein subunit alpha-11 [K04635]
STAT3 (110198372): signal transducer and activator of transcription 3 isoform X1 [K04692]
SOCS1 (110198338): suppressor of cytokine signaling 1 [K04694]
110205866: suppressor of cytokine signaling 1 [K04694]
SOCS2 (110221772): suppressor of cytokine signaling 2 isoform X1 [K04695]
SOCS3 (110193931): suppressor of cytokine signaling 3 [K04696]
CACNA1C (110218748): LOW QUALITY PROTEIN: voltage-dependent L-type calcium channel subunit alpha-1C [K04850]
CACNA1D (110197022): voltage-dependent L-type calcium channel subunit alpha-1D isoform X1 [K04851]
CACNA1F (110201034): voltage-dependent L-type calcium channel subunit alpha-1F [K04853]
CACNA1S (110219570): voltage-dependent L-type calcium channel subunit alpha-1S [K04857]
ITPR1 (110195613): inositol 1,4,5-trisphosphate receptor type 1 isoform X1 [K04958]
ITPR2 (110193334): inositol 1,4,5-trisphosphate receptor type 2 [K04959]
ITPR3 (110217180): inositol 1,4,5-trisphosphate receptor type 3 [K04960]
GHR (110216101): growth hormone receptor [K05080]
SST (110210229): somatostatin [K05237]
GHRL (110204869): appetite-regulating hormone isoform X1 [K05254]
GHRH (110211458): somatoliberin [K05260]
110215837: somatotropin [K05438]
IGF1 (110205653): insulin-like growth factor I isoform X1 [K05459]
PTK2 (110194600): focal adhesion kinase 1 isoform X1 [K05725; EC 2.7.10.2]
BCAR1 (110192462): LOW QUALITY PROTEIN: breast cancer anti-estrogen resistance protein 1 [K05726]
PLCB3 (110195440): LOW QUALITY PROTEIN: 1-phosphatidylinositol 4,5-bisphosphate phosphodiesterase beta-3 [K05858; EC 3.1.4.11]
PLCB1 (110207938): 1-phosphatidylinositol 4,5-bisphosphate phosphodiesterase beta-1 isoform X1 [K05858; EC 3.1.4.11]
PLCB4 (110207974): 1-phosphatidylinositol 4,5-bisphosphate phosphodiesterase beta-4 isoform X1 [K05858; EC 3.1.4.11]
PLCB2 (110223673): 1-phosphatidylinositol 4,5-bisphosphate phosphodiesterase beta-2 isoform X1 [K05858; EC 3.1.4.11]
PLCG2 (110212621): 1-phosphatidylinositol 4,5-bisphosphate phosphodiesterase gamma-2 [K05859; EC 3.1.4.11]
CREB1 (110223284): cyclic AMP-responsive element-binding protein 1 isoform X1 [K05870]
110198538: SHC-transforming protein 1 [K06279]
SHC1 (110211965): SHC-transforming protein 1 isoform X1 [K06279]
IRS4 (110194742): insulin receptor substrate 2 [K07187]
IRS2 (110196696): insulin receptor substrate 2 [K07187]
MTOR (110199207): LOW QUALITY PROTEIN: serine/threonine-protein kinase mTOR [K07203; EC 2.7.11.1]
KRAS (110193352): GTPase KRas isoform X1 [K07827]
110202309: GTPase HRas-like [K07828]
110203410: GTPase NRas-like [K07828]
110203411: GTPase HRas-like [K07828]
NRAS (110219182): GTPase NRas [K07828]
ADCY1 (110197533): adenylate cyclase type 1 [K08041; EC 4.6.1.1]
ADCY2 (110220436): adenylate cyclase type 2 [K08042; EC 4.6.1.1]
ADCY3 (110206523): LOW QUALITY PROTEIN: adenylate cyclase type 3 [K08043; EC 4.6.1.1]
ADCY4 (110197384): adenylate cyclase type 4 isoform X1 [K08044; EC 4.6.1.1]
ADCY5 (110208122): LOW QUALITY PROTEIN: adenylate cyclase type 5 [K08045; EC 4.6.1.1]
ADCY6 (110201474): LOW QUALITY PROTEIN: adenylate cyclase type 6 [K08046; EC 4.6.1.1]
ADCY7 (110207473): adenylate cyclase type 7 isoform X1 [K08047; EC 4.6.1.1]
ADCY8 (110216073): LOW QUALITY PROTEIN: adenylate cyclase type 8 [K08048; EC 4.6.1.1]
ADCY9 (110214660): LOW QUALITY PROTEIN: adenylate cyclase type 9 [K08049; EC 4.6.1.1]
JUNB (110214358): transcription factor jun-B [K09028]
CREB5 (110213063): cyclic AMP-responsive element-binding protein 5 isoform X1 [K09047]
CREB3L3 (110197489): cyclic AMP-responsive element-binding protein 3-like protein 3 isoform X1 [K09048]
CREB3 (110201451): cyclic AMP-responsive element-binding protein 3 isoform X1 [K09048]
CREB3L4 (110211994): cyclic AMP-responsive element-binding protein 3-like protein 4 isoform X1 [K09048]
CREB3L2 (110216252): cyclic AMP-responsive element-binding protein 3-like protein 2 isoform X1 [K09048]
CREB3L1 (110224036): cyclic AMP-responsive element-binding protein 3-like protein 1 [K09048]
ATF6B (110199423): LOW QUALITY PROTEIN: cyclic AMP-dependent transcription factor ATF-6 beta [K09049]
POU1F1 (110197105): pituitary-specific positive transcription factor 1 isoform X1 [K09363]
IGFBP3 (110197536): insulin-like growth factor-binding protein 3 [K10138]
STAT1 (110213248): signal transducer and activator of transcription 1-alpha/beta [K11220]
110198414: LOW QUALITY PROTEIN: signal transducer and activator of transcription 5A-like [K11223]
STAT5B (110198412): signal transducer and activator of transcription 5B isoform X1 [K11224]
ADCY10 (110199732): adenylate cyclase type 10 isoform X1 [K11265; EC 4.6.1.1]
110217232: adenylate cyclase type 10-like isoform X1 [K11265; EC 4.6.1.1]
IRS1 (110200253): insulin receptor substrate 1 [K16172]
IGFALS (110221855): insulin-like growth factor-binding protein complex acid labile subunit [K17256]
SHC2 (110223483): LOW QUALITY PROTEIN: SHC-transforming protein 2 [K17447]
SHC3 (110223827): SHC-transforming protein 3 [K17448]
SHC4 (110201503): SHC-transforming protein 4 isoform X1 [K17449]
PRKCB (110214622): protein kinase C beta type isoform X1 [K19662; EC 2.7.11.13]
PRKCG (110220182): LOW QUALITY PROTEIN: protein kinase C gamma type [K19663; EC 2.7.11.13]
MRAP2 (110196596): melanocortin-2 receptor accessory protein 2 [K25968]

The pathway described above: Growth hormone synthesis, secretion and action - Phascolarctos cinereus (koala)
KEGG pathway pcw04935
Class: Organismal Systems > Endocrine system
